Organism: Oryza sativa Japonica Group
Source: MapMan bin assignment (MapMan store resource 541)

Genes assigned to this bin (1):
- LOC4337176 (V-type proton ATPase subunit D)

MapMan bin: Solute transport > primary active transport > V-type ATPase complex > peripheral V1 subcomplex > subunit D
Identifier: 24.1.1.2.4
Parent bin: Solute transport > primary active transport > V-type ATPase complex > peripheral V1 subcomplex
